Adenosylcobalamin biosynthesis in Rubinisphaera brasiliensis DSM 5305

Class: Cofactor biosynthesis. Proteins placed by automatic annotation (unreviewed entries).

Sub-pathway: adenosylcobalamin from cob(II)yrinate a,c-diamide
Step 2 of 7: corrinoid adenosyltransferase (EC 2.5.1.17). Genes: Plabr_1859 (F0SGY4)
  2 cob(II)alamin + reduced [electron-transfer flavoprotein] + 2 ATP = 2 adenosylcob(III)alamin + 2 triphosphate + oxidized [electron-transfer flavoprotein] + 3 H(+) [RHEA:28671]
  2 cob(II)yrinate a,c diamide + reduced [electron-transfer flavoprotein] + 2 ATP = 2 adenosylcob(III)yrinate a,c-diamide + 2 triphosphate + oxidized [electron-transfer flavoprotein] + 3 H(+) [RHEA:11528]
